Organism: Caenorhabditis elegans

Inferred computationally, by protein orthology, from the curated human pathway; names of forms and residue numbers follow that pathway's proteins.

Steps:

Step 1: RAS guanyl nucleotide exchange by MET-bound GRB2:SOS1
Inputs: p21 RAS:GDP [plasma membrane] + GTP [cytosol]
Outputs: GDP [cytosol] + p21 RAS:GTP [plasma membrane]
Catalyst: HGF:p-4Y-MET dimer:GRB2-1:SOS1 [plasma membrane], guanyl-nucleotide exchange factor activity (active unit: GRB2-1:SOS1)
Where:
  p21 RAS:GDP = complex of GDP, mature p21 RAS
  mature p21 RAS = any of S-Farn-Me-PalmS KRAS4A (let-60), S-Farn-Me PalmS NRAS (let-60), S-Farn-Me-2xPalmS HRAS (let-60), S-Farn-Me KRAS4B (let-60)
  S-Farn-Me-PalmS KRAS4A (let-60): with S-farnesyl-L-cysteine methyl ester at 186, S-palmitoyl-L-cysteine at 180
  S-Farn-Me PalmS NRAS (let-60): with S-farnesyl-L-cysteine methyl ester at 186, S-palmitoyl-L-cysteine at 181
  S-Farn-Me-2xPalmS HRAS (let-60): with S-farnesyl-L-cysteine methyl ester at 186, S-palmitoyl-L-cysteine at 181, S-palmitoyl-L-cysteine at 184
  S-Farn-Me KRAS4B (let-60): with S-farnesyl-L-cysteine methyl ester at 185
  p21 RAS:GTP = complex of mature p21 RAS, GTP
  HGF:p-4Y-MET dimer:GRB2-1:SOS1 = complex of GRB2-1:SOS1, HGF:p-Y1234,Y1235,Y1349,Y1356-MET dimer
  GRB2-1:SOS1 = complex of sos-1, sem-5
  HGF:p-Y1234,Y1235,Y1349,Y1356-MET dimer = complex of 2 HGF dimer:p-Y1234,Y1235,Y1349,Y1356-MET
  HGF dimer:p-Y1234,Y1235,Y1349,Y1356-MET = complex of HGF dimer, Ghost homologue of p-Y1234,Y1235,Y1349,Y1356-MET
  HGF dimer = complex of HGF(495-728) (T22A3.6), HGF(32-494) (T22A3.6)
Evidence (PubMed): 9038378, 9070211
Leads on, in another pathway, to: RAS GEFs promote RAS nucleotide exchange

Genes (4): T22A3.6, let-60, sem-5, sos-1

Name of the pathway: MET activates RAS signaling
Reactome R-CEL-8851805

Parent pathway: Signaling by MET

Evidence (PubMed): 18779368, 11741535, 9038378, 8703035, 8906793, 11420688, 10871282, 15314156, 12147692, 24951116, 11894096, 14684163, 7513258, 9070211